Chromatin organisation > nucleosome remodeling > SWI/SNF chromatin remodeling complexes > BAF-type modules > component GLTSCR
Erigeron canadensis, MapMan bin assignment (PLAZA 5.0)

Identifier: 12.4.1.2.4
Parent bin: Chromatin organisation > nucleosome remodeling > SWI/SNF chromatin remodeling complexes > BAF-type modules

Genes assigned to this bin (3):
- ECA075G0001
- ECA233G1188
- ECA238G1292
